abscisic acid biosynthesis

Organism: Zea mays Tzi8
Source: MaizeGDB_E2P2_Tzi8 E2P2 pathway table (computationally predicted pathway/genome database)

Identifier: PWY-695
Synonyms: ABA synthesis
Pathway class: Abscisic Acid Biosynthesis
Linked pathways: 2-cis-abscisate -> abscisic acid degradation to phaseic acid -> abscisic acid degradation by glucosylation
Expected taxonomic range: Embryophyta
Evidence in the reference record: experimental
References: PMID 15862093, 12692318

Summary (from the reference record of this pathway):
Abscisic acid was initially thought to induce abscission of leaves. Now, however, abscission is known to be regulated by ethylene. Accumulation of ABA during seed development has been associated with maturation of the seed, development of desiccation tolerance and suppression of vivipary. Rapid increases of ABA has also been linked to water stress-induced closure of stomata. (Buchanan et al, Biochemistry and Molecular Biology of Plants).

Steps:
1. violaxanthin => trans-neoxanthin (EC 5.3.99.9; RXN1F-155)
   no enzyme is linked to this step in the database
2. trans-neoxanthin => 9'-cis-neoxanthin (EC 5.2.1; RXN-8074)
   no enzyme is linked to this step in the database
3. 9'-cis-neoxanthin + dioxygen => 2-cis,4-trans-xanthoxin + (3S,5R,6R)-3,5-dihydroxy-6,7-didehydro-5,6-dihydro-12'-apo-β-caroten-12'-al (EC 1.13.11.51; RXN-698)
   enzyme: 9-cis-epoxycarotenoid dioxygenase, encoded by Zm00042ab024720, Zm00042ab033060, Zm00042ab051770, Zm00042ab120630, Zm00042ab129900, Zm00042ab138930, Zm00042ab142630, Zm00042ab145360, Zm00042ab196190, Zm00042ab228060, Zm00042ab262790, Zm00042ab309860, Zm00042ab311740, Zm00042ab311750, Zm00042ab313770, Zm00042ab324510, Zm00042ab347130, Zm00042ab357090, Zm00042ab392910, Zm00042ab428600, Zm00042ab452120, Zm00042ab458020
4. 2-cis,4-trans-xanthoxin + NAD+ => (+)-cis-abscisic aldehyde + NADH + H+ (EC 1.1.1.288; 1.1.1.288-RXN)
   enzyme: xanthoxin dehydrogenase, encoded by Zm00042ab014540, Zm00042ab176060, Zm00042ab221410, Zm00042ab405580, Zm00042ab414720
5. (+)-cis-abscisic aldehyde + H2O + dioxygen => H+ + 2-cis-abscisate + hydrogen peroxide (EC 1.2.3.14; 1.2.3.14-RXN)
   no enzyme is linked to this step in the database

Genes (27): Zm00042ab024720, Zm00042ab033060, Zm00042ab051770, Zm00042ab120630, Zm00042ab129900, Zm00042ab138930, Zm00042ab142630, Zm00042ab145360, Zm00042ab196190, Zm00042ab228060, Zm00042ab262790, Zm00042ab309860, Zm00042ab311740, Zm00042ab311750, Zm00042ab313770, Zm00042ab324510, Zm00042ab347130, Zm00042ab357090, Zm00042ab392910, Zm00042ab428600, Zm00042ab452120, Zm00042ab458020, Zm00042ab014540, Zm00042ab176060, Zm00042ab221410, Zm00042ab405580, Zm00042ab414720
